A KEGG organism pathway
Organism: Billgrantia tianxiuensis (Prokaryotes > Bacteria > other Gammaproteobacteria > Billgrantia)
Projected from a reference pathway through KEGG orthologs, so not all of it need apply to this organism.
Only part of this genome's gene assignments is listed here.

[Reactions]
  Homogentisate => 4-Maleylacetoacetate. Homogentisate + Oxygen <=> 4-Maleylacetoacetate (R02519, EC 1.13.11.5). Catalysed by homogentisate 1,2-dioxygenase: EKK97_00540.
  4-Maleylacetoacetate <=> 4-Fumarylacetoacetate (R03181, EC 5.2.1.2). Catalysed by maleylacetoacetate isomerase: maiA (EKK97_00530).
  4-Fumarylacetoacetate => Fumarate + Acetoacetate. Acetoacetate + Fumarate <=> 4-Fumarylacetoacetate + H2O (R01364, EC 3.7.1.2). Catalysed by fumarylacetoacetate (FAA) hydrolase: EKK97_00535.
  Acrylic acid => Propenoyl-CoA. Acetyl-CoA + Acrylic acid <=> Acetate + Propenoyl-CoA (R05509, EC 2.8.3.12). Catalysed by glutaconate CoA-transferase, subunit A: EKK97_21455.
  Lactoyl-CoA => (S)-Lactate. Lactoyl-CoA + Acetate <=> (S)-Lactate + Acetyl-CoA (R05508, EC 2.8.3.1). Catalysed by propionate CoA-transferase: EKK97_21275.
  Acrylamide => Acrylic acid. Acrylic acid + Ammonia <=> Acrylamide + H2O (R05551, EC 3.5.1.4). Catalysed by amidase: EKK97_16895, EKK97_21060.
  Phenylacetaldehyde => Phenylacetic acid. Phenylacetaldehyde + NAD+ + H2O <=> Phenylacetic acid + NADH + H+ (R02536, EC 1.2.1.39). Catalysed by phenylacetaldehyde dehydrogenase: EKK97_00340.
  2-Phenylacetamide => Phenylacetic acid. 2-Phenylacetamide + H2O <=> Phenylacetic acid + Ammonia (R02540, EC 3.5.1.4). Catalysed by amidase: EKK97_16895, EKK97_21060.

The pathway described above: Styrene degradation - Billgrantia tianxiuensis
KEGG pathway htx00643
Class: Metabolism > Xenobiotics biodegradation and metabolism
